One subsystem of AGORA2 Mobilicoccus massiliensis DSM 29065, a genome-scale metabolic model of Mobilicoccus massiliensis DSM 29065, version 2.01: 18 reactions and 7 genes.
Reactions are grouped by the subsystem they have in other AGORA2 strains.

1. Hydrolysis of L-alanyl-L-aspartate, EC 3.4.11.23
   L-alanyl-L-aspartate + H2O ⇌ L-alanine + L-aspartate  (cytoplasm)
   Genes: BN1197_RS12720 or BN1197_RS15435 or BN1197_RS03825 or BN1197_RS15325 or BN1197_RS05220 or BN1197_RS16745 or BN1197_RS03100 or BN1197_RS03100

2. Hydrolysis of L-alanyl-L-glutamine, EC 3.4.11.23
   L-alanyl-L-glutamine + H2O ⇌ L-alanine + L-glutamine  (cytoplasm)
   Genes: BN1197_RS15435 or BN1197_RS03825 or BN1197_RS12720 or BN1197_RS15325 or BN1197_RS05220 or BN1197_RS16745 or BN1197_RS03100 or BN1197_RS03100

3. Hydrolysis of L-alanyl-L-glutamate, EC 3.4.11.23
   L-alanyl-L-glutamate + H2O ⇌ L-alanine + L-glutamate  (cytoplasm)
   Genes: BN1197_RS15435 or BN1197_RS03825 or BN1197_RS12720 or BN1197_RS15325 or BN1197_RS05220 or BN1197_RS16745 or BN1197_RS03100 or BN1197_RS03100

4. Hydrolysis of L-alanylglycine, EC 3.4.11.23
   L-alanylglycine + H2O ⇌ L-alanine + Glycine  (cytoplasm)
   Genes: BN1197_RS03825 or BN1197_RS15435 or BN1197_RS12720 or BN1197_RS15325 or BN1197_RS16745 or BN1197_RS05220 or BN1197_RS03100 or BN1197_RS03100

5. Hydrolysis of L-alanyl-L-histidine, EC 3.4.11.23
   L-alanyl-L-histidine + H2O ⇌ L-alanine + L-histidine  (cytoplasm)
   Genes: BN1197_RS12720 or BN1197_RS03825 or BN1197_RS15435 or BN1197_RS15325 or BN1197_RS05220 or BN1197_RS16745 or BN1197_RS03100 or BN1197_RS03100

6. Hydrolysis of L-alanyl-L-leucine, EC 3.4.11.23
   L-alanyl-L-leucine + H2O ⇌ L-alanine + L-leucine  (cytoplasm)
   Genes: BN1197_RS12720 or BN1197_RS15435 or BN1197_RS03825 or BN1197_RS15325 or BN1197_RS05220 or BN1197_RS16745 or BN1197_RS03100 or BN1197_RS03100

7. Hydrolysis of L-alanyl-L-threonine, EC 3.4.11.23
   L-alanyl-L-threonine + H2O ⇌ L-alanine + L-threonine  (cytoplasm)
   Genes: BN1197_RS12720 or BN1197_RS15435 or BN1197_RS03825 or BN1197_RS15325 or BN1197_RS16745 or BN1197_RS05220 or BN1197_RS03100 or BN1197_RS03100

8. Hydrolysis of L-methionyl-L-alanine, EC 3.4.11.23
   H2O + L-methionyl-L-alanine ⇌ L-alanine + L-methionine  (cytoplasm)
   Genes: BN1197_RS03825 or BN1197_RS15435 or BN1197_RS12720 or BN1197_RS15325 or BN1197_RS05220 or BN1197_RS16745 or BN1197_RS03100 or BN1197_RS03100

9. Hydrolysis of Glycyl-L-methionine, EC 3.4.11.23
   Glycyl-L-methionine + H2O ⇌ Glycine + L-methionine  (cytoplasm)
   Genes: BN1197_RS03825 or BN1197_RS15435 or BN1197_RS12720 or BN1197_RS15325 or BN1197_RS16745 or BN1197_RS05220 or BN1197_RS03100 or BN1197_RS03100

10. Hydrolysis of Glycyl-L-asparagine, EC 3.4.11.23
   Glycyl-L-asparagine + H2O ⇌ L-asparagine + Glycine  (cytoplasm)
   Genes: BN1197_RS12720 or BN1197_RS03825 or BN1197_RS15435 or BN1197_RS15325 or BN1197_RS16745 or BN1197_RS05220 or BN1197_RS03100 or BN1197_RS03100

11. Hydrolysis of Glycyl-L-aspartate, EC 3.4.11.23
   Glycyl-L-aspartate + H2O ⇌ L-aspartate + Glycine  (cytoplasm)
   Genes: BN1197_RS15435 or BN1197_RS03825 or BN1197_RS12720 or BN1197_RS15325 or BN1197_RS16745 or BN1197_RS05220 or BN1197_RS03100 or BN1197_RS03100

12. Hydrolysis of Glycyl-L-glutamine, EC 3.4.11.23
   Glycyl-L-glutamine + H2O ⇌ L-glutamine + Glycine  (cytoplasm)
   Genes: BN1197_RS15435 or BN1197_RS03825 or BN1197_RS12720 or BN1197_RS15325 or BN1197_RS16745 or BN1197_RS05220 or BN1197_RS03100 or BN1197_RS03100

13. Hydrolysis of Glycyl-L-glutamate, EC 3.4.11.23
   Glycyl-L-glutamate + H2O ⇌ L-glutamate + Glycine  (cytoplasm)
   Genes: BN1197_RS12720 or BN1197_RS15435 or BN1197_RS03825 or BN1197_RS15325 or BN1197_RS05220 or BN1197_RS16745 or BN1197_RS03100 or BN1197_RS03100

14. Hydrolysis of Glycylleucine, EC 3.4.11.2
   Glycylleucine + H2O ⇌ Glycine + L-leucine  (cytoplasm)
   Genes: BN1197_RS12720 or BN1197_RS03825 or BN1197_RS15435 or BN1197_RS15325 or BN1197_RS05220 or BN1197_RS16745 or BN1197_RS03100 or BN1197_RS03100

15. Hydrolysis of Glycylphenylalanine, EC 3.4.11.2
   Glycylphenylalanine + H2O ⇌ Glycine + L-phenylalanine  (cytoplasm)
   Genes: BN1197_RS12720 or BN1197_RS03825 or BN1197_RS15435 or BN1197_RS15325 or BN1197_RS16745 or BN1197_RS05220 or BN1197_RS03100 or BN1197_RS03100

16. Hydrolysis of Prolylglycine, EC 3.4.13.18
   Glycylproline + H2O ⇌ Glycine + L-proline  (cytoplasm)
   Genes: BN1197_RS12720 or BN1197_RS03825 or BN1197_RS15435 or BN1197_RS15325 or BN1197_RS16745 or BN1197_RS05220 or BN1197_RS03100 or BN1197_RS03100

17. Hydrolysis of Glycyl-L-tyrosine, EC 3.4.11.23
   Glycyl-L-tyrosine + H2O ⇌ Glycine + L-tyrosine  (cytoplasm)
   Genes: BN1197_RS03825 or BN1197_RS15435 or BN1197_RS12720 or BN1197_RS15325 or BN1197_RS16745 or BN1197_RS05220 or BN1197_RS03100 or BN1197_RS03100

18. Gly-Cys aminopeptidase
   Gly-Cys + H2O → L-cysteine + Glycine  (cytoplasm)
   Genes: BN1197_RS15435 or BN1197_RS03825 or BN1197_RS12720 or BN1197_RS15325 or BN1197_RS16745 or BN1197_RS05220 or BN1197_RS03100 or BN1197_RS03100

Subsystem: Peptide metabolism